One subsystem of AGORA2 Lachnoanaerobaculum saburreum F0468, a genome-scale metabolic model of Lachnoanaerobaculum saburreum F0468, version 2.01: 5 reactions and 9 genes.
Reactions are grouped by the subsystem they have in other AGORA2 strains.

- D-Glutamate ⇌ L-glutamate in the cytoplasm. glutamate racemase (EC 5.1.1.3), encoded by HMPREF9970_RS05090.
- ATP + L-glutamate + Ammonium → ADP + L-glutamine + H+ + phosphate in the cytoplasm. Glutamine Synthetase (EC 6.3.1.2), encoded by HMPREF9970_RS11115 or HMPREF9970_RS09400 or HMPREF9970_RS02700.
- L-glutamine + H2O → L-glutamate + Ammonium in the cytoplasm. glutaminase (EC 1.4.1.13, 1.4.7.1, 3.5.1.2, 3.5.1.38, 4.3.3.6, 6.3.4.2, 6.3.5.2, 6.3.5.4, 6.3.5.5), encoded by HMPREF9970_RS00300.
- L-glutamate + H2O + NADP+ ⇌ 2-Oxoglutarate + H+ + NADPH + Ammonium in the cytoplasm. glutamate dehydrogenase (NADP) (EC 1.4.1.4), encoded by HMPREF9970_RS05915.
- 2 L-glutamate + NADP+ ⇌ 2-Oxoglutarate + L-glutamine + H+ + NADPH in the cytoplasm. L-Glutamate:NADP+ oxidoreductase (transaminating) (EC 1.4.1.13), encoded by HMPREF9970_RS11295 and (HMPREF9970_RS14410 or HMPREF9970_RS14670).

Genes: HMPREF9970_RS11115, HMPREF9970_RS09400, HMPREF9970_RS02700, HMPREF9970_RS05915, HMPREF9970_RS00300, HMPREF9970_RS11295, HMPREF9970_RS14410, HMPREF9970_RS14670, HMPREF9970_RS05090

Subsystem: Glutamate metabolism